One subsystem of AGORA2 Citrobacter freundii FDAARGOS 61, a genome-scale metabolic model of Citrobacter freundii FDAARGOS 61, version 2.01: 405 reactions (part 1 of 2).

- (S)-propane-1,2-diol [extracellular space] ⇌ (S)-propane-1,2-diol [periplasm]. (S)-propane-1,2-diol diffusion extracellular to periplasm, no gene assigned.
- (S)-propane-1,2-diol [periplasm] ⇌ (S)-propane-1,2-diol [cytosol]. S-Propane-1,2-diol facilitated transport, periplasmatic, no gene assigned.
- meso-2,6-Diaminoheptanedioate [extracellular space] ⇌ meso-2,6-Diaminoheptanedioate [periplasm]. meso-2,6-Diaminoheptanedioate diffusion extracellular to periplasm, no gene assigned.
- meso-2,6-Diaminoheptanedioate [periplasm] + H+ [periplasm] ⇌ meso-2,6-Diaminoheptanedioate [cytosol] + H+ [cytosol]. meso-2,6-Diaminoheptanedioate transport via proton symport, reversible, periplasmatic, no gene assigned.
- 2-Dehydro-3-deoxy-D-gluconate [extracellular space] ⇌ 2-Dehydro-3-deoxy-D-gluconate [periplasm]. 2-Dehydro-3-deoxy-D-gluconate diffusion extracellular to periplasm, no gene assigned.
- 2-Dehydro-3-deoxy-D-gluconate [periplasm] + H+ [periplasm] ⇌ 2-Dehydro-3-deoxy-D-gluconate [cytosol] + H+ [cytosol]. 2-dehydro-3-deoxy-D-gluconate transport via proton symport, reversible, periplasmatic, no gene assigned.
- (3,4-dihydroxyphenyl)acetate [extracellular space] ⇌ (3,4-dihydroxyphenyl)acetate [periplasm]. (3,4-dihydroxyphenyl)acetate diffusion extracellular to periplasm, no gene assigned.
- (3,4-dihydroxyphenyl)acetate [periplasm] + H+ [periplasm] ⇌ (3,4-dihydroxyphenyl)acetate [cytosol] + H+ [cytosol]. (3,4-dihydroxyphenyl)acetate transport in via proton symport reversible, periplasmatic, no gene assigned.
- 3-Hydroxyphenylacetate [extracellular space] ⇌ 3-Hydroxyphenylacetate [periplasm]. 3-Hydroxyphenylacetate diffusion extracellular to periplasm, no gene assigned.
- 3-Hydroxyphenylacetate [periplasm] + H+ [periplasm] ⇌ 3-Hydroxyphenylacetate [cytosol] + H+ [cytosol]. 3-Hydroxyphenylacetate transport in via proton symport reversible, periplasmatic, no gene assigned.
- 4-Aminobutanoate [extracellular space] ⇌ 4-Aminobutanoate [periplasm]. 4-Aminobutanoate diffusion extracellular to periplasm, no gene assigned.
- 4-Aminobutanoate [periplasm] + H+ [periplasm] ⇌ 4-Aminobutanoate [cytosol] + H+ [cytosol]. Transport of 4-Aminobutyrate  via Proton Symport, Reversible, periplasmatic, no gene assigned.
- Acetaldehyde [extracellular space] ⇌ Acetaldehyde [periplasm]. acetaldehyde diffusion extracellular to periplasm, no gene assigned.
- Acetaldehyde [periplasm] ⇌ Acetaldehyde [cytosol]. Acetaldehyde Reversible Transport, periplasmatic, no gene assigned.
- N-acetyl-D-glucosamine [extracellular space] ⇌ N-acetyl-D-glucosamine [periplasm]. N-acetyl-D-glucosamine diffusion extracellular to periplasm, no gene assigned.
- N-acetyl-D-glucosamine [periplasm] + H+ [periplasm] → N-acetyl-D-glucosamine [cytosol] + H+ [cytosol]. N-acetylglucosamine transport via proton symport irreversible, periplasmatic, no gene assigned.
- N-acetyl-D-glucosamine [periplasm] + Phosphoenolpyruvate [cytosol] → N-acetyl-D-glucosamine 6-phosphate(2-) [cytosol] + Pyruvate [cytosol]. N-Acetyl-D-glucosamine transport via PEP:Pyr PTS, periplasmatic, no gene assigned.
- H+ [periplasm] + Pyruvate [periplasm] ⇌ H+ [cytosol] + Pyruvate [cytosol]. Transport of Pyruvate Reversible via Proton Symport, periplasmatic, no gene assigned.
- cis-Aconitate [extracellular space] ⇌ cis-Aconitate [periplasm]. cis-Aconitate diffusion extracellular to periplasm, no gene assigned.
- cis-Aconitate [periplasm] + H+ [periplasm] → cis-Aconitate [cytosol] + H+ [cytosol]. cis-Aconitate transport via proton symport irreversible, periplasmatic, no gene assigned.
- Acetate [extracellular space] ⇌ Acetate [periplasm]. acetate diffusion extracellular to periplasm, no gene assigned.
- Acetate [periplasm] ⇌ Acetate [cytosol]. acetate transporter, periplasmatic, no gene assigned.
- Adenine [extracellular space] ⇌ Adenine [periplasm]. Adenine diffusion extracellular to periplasm, no gene assigned.
- Adenosine [extracellular space] ⇌ Adenosine [periplasm]. Adenosine diffusion extracellular to periplasm, no gene assigned.
- Adenosine [periplasm] + H+ [periplasm] ⇌ Adenosine [cytosol] + H+ [cytosol]. Adenosine Transport Cnt3, periplasmatic, no gene assigned.
- Adenosylcobalamin [extracellular space] ⇌ Adenosylcobalamin [periplasm]. Adenosylcobalamin diffusion extracellular to periplasm, no gene assigned.
- Adenosylcobalamin [periplasm] + ATP [cytosol] + H2O [cytosol] → Adenosylcobalamin [cytosol] + ADP [cytosol] + H+ [cytosol] + phosphate [cytosol]. Adenosylcobalamin transport via ABC system, periplasmatic, no gene assigned.
- 2-Oxoglutarate [extracellular space] ⇌ 2-Oxoglutarate [periplasm]. 2-Oxoglutarate diffusion extracellular to periplasm, no gene assigned.
- 2-Oxoglutarate [periplasm] + H+ [periplasm] ⇌ 2-Oxoglutarate [cytosol] + H+ [cytosol]. 2-oxoglutarate reversible transport via symport, periplasmatic, no gene assigned.
- L-alanyl-L-aspartate [extracellular space] ⇌ L-alanyl-L-aspartate [periplasm]. L-alanyl-L-aspartate diffusion extracellular to periplasm, no gene assigned.
- L-alanyl-L-aspartate [periplasm] + ATP [cytosol] + H2O [cytosol] → ADP [cytosol] + L-alanyl-L-aspartate [cytosol] + H+ [cytosol] + phosphate [cytosol]. L-alanyl-L-aspartate transport via ABC system, periplasmatic, no gene assigned.
- L-alanyl-L-glutamine [extracellular space] ⇌ L-alanyl-L-glutamine [periplasm]. L-alanyl-L-glutamine diffusion extracellular to periplasm, no gene assigned.
- L-alanyl-L-glutamine [periplasm] + ATP [cytosol] + H2O [cytosol] → ADP [cytosol] + L-alanyl-L-glutamine [cytosol] + H+ [cytosol] + phosphate [cytosol]. L-alanyl-L-glutamine transport via ABC system, periplasmatic, no gene assigned.
- L-alanyl-L-glutamate [extracellular space] ⇌ L-alanyl-L-glutamate [periplasm]. L-alanyl-L-glutamate diffusion extracellular to periplasm, no gene assigned.
- L-alanyl-L-glutamate [periplasm] + ATP [cytosol] + H2O [cytosol] → ADP [cytosol] + L-alanyl-L-glutamate [cytosol] + H+ [cytosol] + phosphate [cytosol]. L-alanyl-L-glutamate transport via ABC system, periplasmatic, no gene assigned.
- L-alanylglycine [extracellular space] ⇌ L-alanylglycine [periplasm]. L-alanylglycine diffusion extracellular to periplasm, no gene assigned.
- L-alanylglycine [periplasm] + ATP [cytosol] + H2O [cytosol] → ADP [cytosol] + L-alanylglycine [cytosol] + H+ [cytosol] + phosphate [cytosol]. L-alanylglycine transport via ABC system, periplasmatic, no gene assigned.
- L-alanyl-L-histidine [extracellular space] ⇌ L-alanyl-L-histidine [periplasm]. L-alanyl-L-histidine diffusion extracellular to periplasm, no gene assigned.
- L-alanyl-L-histidine [periplasm] + ATP [cytosol] + H2O [cytosol] → ADP [cytosol] + L-alanyl-L-histidine [cytosol] + H+ [cytosol] + phosphate [cytosol]. L-alanyl-L-histidine transport via ABC system, periplasmatic, no gene assigned.
- L-alanyl-L-leucine [extracellular space] ⇌ L-alanyl-L-leucine [periplasm]. L-alanyl-L-leucine diffusion extracellular to periplasm, no gene assigned.
- L-alanyl-L-leucine [periplasm] + ATP [cytosol] + H2O [cytosol] → ADP [cytosol] + L-alanyl-L-leucine [cytosol] + H+ [cytosol] + phosphate [cytosol]. L-alanyl-L-leucine transport via ABC system, periplasmatic, no gene assigned.
- L-alanyl-L-threonine [extracellular space] ⇌ L-alanyl-L-threonine [periplasm]. L-alanyl-L-threonine diffusion extracellular to periplasm, no gene assigned.
- L-alanyl-L-threonine [periplasm] + ATP [cytosol] + H2O [cytosol] → ADP [cytosol] + L-alanyl-L-threonine [cytosol] + H+ [cytosol] + phosphate [cytosol]. L-alanyl-L-threonine transport via ABC system, periplasmatic, no gene assigned.
- D-alanine [extracellular space] ⇌ D-alanine [periplasm]. D-alanine diffusion extracellular to periplasm, no gene assigned.
- D-alanine [periplasm] + H+ [periplasm] ⇌ D-alanine [cytosol] + H+ [cytosol]. D-Alanine Transport via Proton Symport, periplasmatic, no gene assigned.
- L-alanine [extracellular space] ⇌ L-alanine [periplasm]. L-alanine diffusion extracellular to periplasm, no gene assigned.
- L-alanine [periplasm] + H+ [periplasm] ⇌ L-alanine [cytosol] + H+ [cytosol]. L-Alanine Reversible Transport via Proton Symport, periplasmatic, no gene assigned.
- Allantoin [extracellular space] ⇌ Allantoin [periplasm]. Allantoin diffusion extracellular to periplasm, no gene assigned.
- Allantoin [periplasm] + H+ [periplasm] ⇌ Allantoin [cytosol] + H+ [cytosol]. Allatoin transport in via proton symport, periplasmatic, no gene assigned.
- L-arabinose [extracellular space] ⇌ L-arabinose [periplasm]. L-arabinose diffusion extracellular to periplasm, no gene assigned.
- L-arabinose [periplasm] + ATP [cytosol] + H2O [cytosol] → ADP [cytosol] + L-arabinose [cytosol] + H+ [cytosol] + phosphate [cytosol]. L-arabinose transport via ABC system, periplasmatic (EC 3.6.3.17), no gene assigned.
- Arbutin [extracellular space] ⇌ Arbutin [periplasm]. Arbutin diffusion extracellular to periplasm, no gene assigned.
- Arbutin [periplasm] + Phosphoenolpyruvate [cytosol] → Arbutin 6-phosphate [cytosol] + Pyruvate [cytosol]. arbutin transport via PEP:Pyr PTS, periplasmatic, no gene assigned.
- L-arginine [extracellular space] ⇌ L-arginine [periplasm]. L-arginine diffusion extracellular to periplasm, no gene assigned.
- L-arginine [periplasm] + ATP [cytosol] + H2O [cytosol] → ADP [cytosol] + L-arginine [cytosol] + H+ [cytosol] + phosphate [cytosol]. L-arginine transport via ABC system, periplasmatic (EC 3.6.3.21), no gene assigned.
- L-arginine [periplasm] + Ornithine [cytosol] ⇌ L-arginine [cytosol] + Ornithine [periplasm]. Y+Lat2 Utilized Transport, periplasmatic, no gene assigned.
- ATP [cytosol] + H2O [cytosol] + Ornithine [periplasm] → ADP [cytosol] + H+ [cytosol] + Ornithine [cytosol] + phosphate [cytosol]. ornithine transport via ABC system, periplasmatic (EC 3.6.3.21), no gene assigned.
- Ornithine [cytosol] + Putrescine [periplasm] ⇌ Ornithine [periplasm] + Putrescine [cytosol]. putrescine/ornithine antiporter, periplasmatic, no gene assigned.
- Ornithine [extracellular space] ⇌ Ornithine [periplasm]. Ornithine diffusion extracellular to periplasm, no gene assigned.
- L-aspartate [extracellular space] ⇌ L-aspartate [periplasm]. L-aspartate diffusion extracellular to periplasm, no gene assigned.
- L-aspartate [periplasm] + ATP [cytosol] + H2O [cytosol] → ADP [cytosol] + L-aspartate [cytosol] + H+ [cytosol] + phosphate [cytosol]. L-aspartate transport via ABC system, periplasmatic (EC 3.6.3.21), no gene assigned.
- L-aspartate [periplasm] + 2 H+ [periplasm] → L-aspartate [cytosol] + 2 H+ [cytosol]. Aspartate transport via proton symport (2 H) irreversible, periplasmatic, no gene assigned.
- L-aspartate [periplasm] + 3 H+ [periplasm] → L-aspartate [cytosol] + 3 H+ [cytosol]. L-asparate transport via proton symport (3 H), periplasmatic, no gene assigned.
- L-aspartate [periplasm] + H+ [periplasm] → L-aspartate [cytosol] + H+ [cytosol]. L-aspartate transport in via proton symport, periplasmatic, no gene assigned.
- (R)-3-hydroxybutyrate [extracellular space] ⇌ (R)-3-hydroxybutyrate [periplasm]. (R)-3-hydroxybutyrate diffusion extracellular to periplasm, no gene assigned.
- (R)-3-hydroxybutyrate [periplasm] ⇌ (R)-3-hydroxybutyrate [cytosol]. Transport of (R)-3-hydroxybutanoate [extraorganism-cytosol](passive), periplasmatic, no gene assigned.
- butanesulfonate [extracellular space] ⇌ butanesulfonate [periplasm]. butanesulfonate diffusion extracellular to periplasm, no gene assigned.
- ATP [cytosol] + butanesulfonate [periplasm] + H2O [cytosol] → ADP [cytosol] + butanesulfonate [cytosol] + H+ [cytosol] + phosphate [cytosol]. butanesulfonate transport via ABC system, periplasmatic, no gene assigned.
- Benzamide [periplasm] + H+ [periplasm] ⇌ Benzamide [cytosol] + H+ [cytosol]. Benzamide transport via proton symport, periplasm, no gene assigned.
- benzoate [cytosol] → benzoate [periplasm]. beta-glucuronidase reaction product export Benzoate, periplasmatic, no gene assigned.
- benzoate [extracellular space] ⇌ benzoate [periplasm]. benzoate diffusion extracellular to periplasm, no gene assigned.
- calcium(2+) [extracellular space] ⇌ calcium(2+) [periplasm]. calcium(2+) diffusion extracellular to periplasm (EC 3.6.3.8), no gene assigned.
- calcium(2+) [periplasm] + H+ [cytosol] → calcium(2+) [cytosol] + H+ [periplasm]. Calcium transport via proton antiport, irreversible, periplasmatic, no gene assigned.
- Cob(I)alamin [extracellular space] ⇌ Cob(I)alamin [periplasm]. Cob(I)alamin diffusion extracellular to periplasm, no gene assigned.
- ATP [cytosol] + Cob(I)alamin [periplasm] + H2O [cytosol] → ADP [cytosol] + Cob(I)alamin [cytosol] + H+ [cytosol] + phosphate [cytosol]. Cob(1)alamin transport via ABC system, periplasmatic (EC 3.6.3.33), no gene assigned.
- Cob(II)alamin [extracellular space] ⇌ Cob(II)alamin [periplasm]. Cob(II)alamin diffusion extracellular to periplasm, no gene assigned.
- ATP [cytosol] + Cob(II)alamin [periplasm] + H2O [cytosol] → ADP [cytosol] + Cob(II)alamin [cytosol] + H+ [cytosol] + phosphate [cytosol]. Cob(II)alamin transport via ABC system, periplasmatic, no gene assigned.
- ATP [cytosol] + Cadmium [cytosol] + H2O [cytosol] → ADP [cytosol] + Cadmium [periplasm] + H+ [cytosol] + phosphate [cytosol]. cadmium transport out via ABC system, periplasmatic, no gene assigned.
- Cadmium [extracellular space] ⇌ Cadmium [periplasm]. Cadmium diffusion extracellular to periplasm, no gene assigned.
- cellobiose [extracellular space] ⇌ cellobiose [periplasm]. cellobiose diffusion extracellular to periplasm, no gene assigned.
- cellobiose [periplasm] + Phosphoenolpyruvate [cytosol] → 6-Phospho-beta-D-glucosyl-(1,4)-D-glucose [cytosol] + Pyruvate [cytosol]. cellobiose transport via PEPPyr PTS, periplasmatic, no gene assigned.
- L-cysteinylglycine [extracellular space] ⇌ L-cysteinylglycine [periplasm]. L-cysteinylglycine diffusion extracellular to periplasm, no gene assigned.
- ATP [cytosol] + L-cysteinylglycine [periplasm] + H2O [cytosol] → ADP [cytosol] + L-cysteinylglycine [cytosol] + H+ [cytosol] + phosphate [cytosol]. L-cysteinylglycine transport via ABC system, periplasmatic, no gene assigned.
- Choline [extracellular space] ⇌ Choline [periplasm]. Choline diffusion extracellular to periplasm, no gene assigned.
- Choline [periplasm] + H+ [periplasm] ⇌ Choline [cytosol] + H+ [cytosol]. choline transport via proton symport, reversible, periplasmatic, no gene assigned.
- Citrate [extracellular space] ⇌ Citrate [periplasm]. Citrate diffusion extracellular to periplasm, no gene assigned.
- Citrate [periplasm] + H+ [periplasm] → Citrate [cytosol] + H+ [cytosol]. citrate transport in via proton symport, periplasmatic, no gene assigned.
- Citrate [periplasm] + Succinate [cytosol] ⇌ Citrate [cytosol] + Succinate [periplasm]. Citrate transport via succinate antiport, periplasmatic, no gene assigned.
- 2 H+ [periplasm] + Succinate [periplasm] → 2 H+ [cytosol] + Succinate [cytosol]. succinate transport via proton symport (2 H), periplasmatic, no gene assigned.
- Succinate [cytosol] ⇌ Succinate [periplasm]. Succinate transport via diffusion, periplasmatic, no gene assigned.
- 3 H+ [periplasm] + Succinate [periplasm] → 3 H+ [cytosol] + Succinate [cytosol]. Succintate transport via proton symport (3 H), periplasmatic, no gene assigned.
- Succinate [extracellular space] ⇌ Succinate [periplasm]. Succinate diffusion extracellular to periplasm, no gene assigned.
- ATP [cytosol] + 2 Citrate [periplasm] + Fe3+ [periplasm] + H2O [cytosol] → ADP [cytosol] + 2 Citrate [cytosol] + Fe3+ [cytosol] + H+ [cytosol] + phosphate [cytosol]. iron (III) dicitrate transport via ABC system, periplasmatic, no gene assigned.
- Chloride [extracellular space] ⇌ Chloride [periplasm]. Chloride diffusion extracellular to periplasm, no gene assigned.
- Chloride [periplasm] ⇌ Chloride [cytosol]. Major Facilitator(MFS) TCDB:2.A.1.14.6, periplasmatic, no gene assigned.
- CO2 [extracellular space] ⇌ CO2 [periplasm]. carbon dioxide diffusion extracellular to periplasm, no gene assigned.
- CO2 [periplasm] ⇌ CO2 [cytosol]. CO2 Transporter via Diffusion, periplasmatic, no gene assigned.
- Co2+ [extracellular space] ⇌ Co2+ [periplasm]. Co2+ diffusion extracellular to periplasm, no gene assigned.
- Co2+ [cytosol] ⇌ Co2+ [periplasm]. cobalt transport in/out via permease (no H+), periplasmatic, no gene assigned.
- L-Carnitine [extracellular space] ⇌ L-Carnitine [periplasm]. L-Carnitine diffusion extracellular to periplasm, no gene assigned.
- L-Carnitine [periplasm] + gamma-butyrobetaine [cytosol] ⇌ L-Carnitine [cytosol] + gamma-butyrobetaine [periplasm]. Carnitine/butyrobetaine antiporter, periplasmatic, no gene assigned.
- gamma-butyrobetaine [extracellular space] ⇌ gamma-butyrobetaine [periplasm]. gamma-butyrobetaine diffusion extracellular to periplasm, no gene assigned.
- cytosine [extracellular space] ⇌ cytosine [periplasm]. cytosine diffusion extracellular to periplasm, no gene assigned.
- cytosine [periplasm] + H+ [periplasm] → cytosine [cytosol] + H+ [cytosol]. cytosine transport in via proton symport, periplasmatic, no gene assigned.
- crotonobetaine [extracellular space] ⇌ crotonobetaine [periplasm]. crotonobetaine diffusion extracellular to periplasm, no gene assigned.
- crotonobetaine [cytosol] → crotonobetaine [periplasm]. Crotonobetaine transport, periplasmatic, no gene assigned.
- Cu2+ [extracellular space] ⇌ Cu2+ [periplasm]. Cu2+ diffusion extracellular to periplasm, no gene assigned.
- ATP [cytosol] + Cu2+ [periplasm] + H2O [cytosol] → ADP [cytosol] + Cu2+ [cytosol] + H+ [cytosol] + phosphate [cytosol]. Copper transport via ABC system, periplasmatic, no gene assigned.
- ATP [cytosol] + Cu2+ [cytosol] + H2O [cytosol] → ADP [cytosol] + Cu2+ [periplasm] + H+ [cytosol] + phosphate [cytosol]. Copper export via ATPase, periplasmatic, no gene assigned.
- Cytidine [extracellular space] ⇌ Cytidine [periplasm]. Cytidine diffusion extracellular to periplasm, no gene assigned.
- Cytidine [periplasm] + H+ [periplasm] ⇌ Cytidine [cytosol] + H+ [cytosol]. Cytidine Transport in via Proton Symport, Reversible, periplasmatic, no gene assigned.
- 2-deoxyadenosine [extracellular space] ⇌ 2-deoxyadenosine [periplasm]. 2-deoxyadenosine diffusion extracellular to periplasm, no gene assigned.
- 2-deoxyadenosine [periplasm] + H+ [periplasm] ⇌ 2-deoxyadenosine [cytosol] + H+ [cytosol]. deoxyadenosine transport in via proton symport reversible, periplasmatic, no gene assigned.
- Deoxycytidine [extracellular space] ⇌ Deoxycytidine [periplasm]. Deoxycytidine diffusion extracellular to periplasm, no gene assigned.
- Deoxycytidine [periplasm] + H+ [periplasm] ⇌ Deoxycytidine [cytosol] + H+ [cytosol]. deoxycytidine transport in via proton symport reversible, periplasmatic, no gene assigned.
- Deoxyguanosine [extracellular space] ⇌ Deoxyguanosine [periplasm]. Deoxyguanosine diffusion extracellular to periplasm, no gene assigned.
- Deoxyguanosine [periplasm] + H+ [periplasm] → Deoxyguanosine [cytosol] + H+ [cytosol]. deoxyguanosine transport in via proton symport, periplasmatic, no gene assigned.
- Deoxyinosine [extracellular space] ⇌ Deoxyinosine [periplasm]. Deoxyinosine diffusion extracellular to periplasm, no gene assigned.
- Deoxyinosine [periplasm] + H+ [periplasm] → Deoxyinosine [cytosol] + H+ [cytosol]. deoxyinosine transport in via proton symport, periplasmatic, no gene assigned.
- 2-deoxy-D-ribose [extracellular space] ⇌ 2-deoxy-D-ribose [periplasm]. 2-deoxy-D-ribose diffusion extracellular to periplasm, no gene assigned.
- ATP [cytosol] + 2-deoxy-D-ribose [periplasm] + H2O [cytosol] → ADP [cytosol] + 2-deoxy-D-ribose [cytosol] + H+ [cytosol] + phosphate [cytosol]. Deoxyribose transport via ABC system, periplasmatic, no gene assigned.
- Deoxyuridine [extracellular space] ⇌ Deoxyuridine [periplasm]. Deoxyuridine diffusion extracellular to periplasm, no gene assigned.
- Deoxyuridine [periplasm] + H+ [periplasm] → Deoxyuridine [cytosol] + H+ [cytosol]. deoxyuridine transport in via proton symport, periplasmatic, no gene assigned.
- Ethanolamine [extracellular space] ⇌ Ethanolamine [periplasm]. etha[c] diffusion extracellular to periplasm, no gene assigned.
- Ethanolamine [periplasm] + H+ [periplasm] → Ethanolamine [cytosol] + H+ [cytosol]. Ethanolamine transport in via proton symport, periplasmatic, no gene assigned.
- ethanesulfonate [extracellular space] ⇌ ethanesulfonate [periplasm]. ethanesulfonate diffusion extracellular to periplasm, no gene assigned.
- ATP [cytosol] + ethanesulfonate [periplasm] + H2O [cytosol] → ADP [cytosol] + ethanesulfonate [cytosol] + H+ [cytosol] + phosphate [cytosol]. ethanesulfonate transport via ABC system, periplasmatic, no gene assigned.
- Ethanol [extracellular space] ⇌ Ethanol [periplasm]. ethanol diffusion extracellular to periplasm, no gene assigned.
- Ethanol [periplasm] + H+ [periplasm] ⇌ Ethanol [cytosol] + H+ [cytosol]. ethanol reversible transport via proton symport, periplasmatic, no gene assigned.
- Fe2+ [extracellular space] ⇌ Fe2+ [periplasm]. Fe2+ diffusion extracellular to periplasm, no gene assigned.
- ATP [cytosol] + Fe2+ [periplasm] + H2O [cytosol] → ADP [cytosol] + Fe2+ [cytosol] + H+ [cytosol] + phosphate [cytosol]. iron (II) transport via ABC system, periplasmatic, no gene assigned.
- Fe3+ [extracellular space] ⇌ Fe3+ [periplasm]. Fe3+ diffusion extracellular to periplasm, no gene assigned.
- ATP [cytosol] + Fe3+ [periplasm] + H2O [cytosol] → ADP [cytosol] + Fe3+ [cytosol] + H+ [cytosol] + phosphate [cytosol]. iron (III) transport via ABC system, periplasmatic (EC 3.6.3.30), no gene assigned.
- Fe3+ [periplasm] → Fe3+ [cytosol]. iron III transport, periplasmatic, no gene assigned.
- Ferrichrome [extracellular space] ⇌ Ferrichrome [periplasm]. Ferrichrome diffusion extracellular to periplasm, no gene assigned.
- ATP [cytosol] + Ferrichrome [periplasm] + H2O [cytosol] → ADP [cytosol] + Ferrichrome [cytosol] + H+ [cytosol] + phosphate [cytosol]. Ferrichrome transport via ABC module, periplasmatic (EC 3.6.3.34), no gene assigned.
- Formate [extracellular space] ⇌ Formate [periplasm]. Formate diffusion extracellular to periplasm, no gene assigned.
- Formate [periplasm] + H+ [periplasm] ⇌ Formate [cytosol] + H+ [cytosol]. formate transport in via proton symport, periplasmatic, no gene assigned.
- D-Fructose [extracellular space] ⇌ D-Fructose [periplasm]. D-Fructose diffusion extracellular to periplasm, no gene assigned.
- D-Fructose [periplasm] + Phosphoenolpyruvate [cytosol] → D-Fructose 1-phosphate [cytosol] + Pyruvate [cytosol]. D-fructose transport via PEP:Pyr PTS, periplasmatic, no gene assigned.
- L-Fucose 1-phosphate [extracellular space] ⇌ L-Fucose 1-phosphate [periplasm]. L-Fucose 1-phosphate diffusion extracellular to periplasm, no gene assigned.
- L-Fucose 1-phosphate [periplasm] + 2 phosphate [cytosol] ⇌ L-Fucose 1-phosphate [cytosol] + 2 phosphate [periplasm]. Fucose 1-phosphate transport via phosphate antiport, periplasmatic, no gene assigned.
- L-fucose [extracellular space] ⇌ L-fucose [periplasm]. L-fucose diffusion extracellular to periplasm, no gene assigned.
- 2 L-fucose [periplasm] + H+ [periplasm] ⇌ 2 L-fucose [cytosol] + H+ [cytosol]. L-fucose transport via proton symport (2 per proton), periplasmatic, no gene assigned.
- Fumarate [extracellular space] ⇌ Fumarate [periplasm]. Fumarate diffusion extracellular to periplasm, no gene assigned.
- Fumarate [periplasm] + 2 H+ [periplasm] → Fumarate [cytosol] + 2 H+ [cytosol]. Fumarate transport via proton symport (2 H), periplasmatic, no gene assigned.
- Fumarate [periplasm] + H+ [periplasm] ⇌ Fumarate [cytosol] + H+ [cytosol]. fumarate reversible transport via symport, periplasmatic, no gene assigned.
- D-Glucose 6-phosphate [extracellular space] ⇌ D-Glucose 6-phosphate [periplasm]. D-Glucose 6-phosphate diffusion extracellular to periplasm, no gene assigned.
- D-Glucose 6-phosphate [periplasm] + 2 phosphate [cytosol] → D-Glucose 6-phosphate [cytosol] + 2 phosphate [periplasm]. Glucose-6-phosphate transport via phosphate antiport, periplasmatic, no gene assigned.
- D-Galactonate [extracellular space] ⇌ D-Galactonate [periplasm]. D-Galactonate diffusion extracellular to periplasm, no gene assigned.
- D-Galactonate [periplasm] + H+ [periplasm] ⇌ D-Galactonate [cytosol] + H+ [cytosol]. D-galactonate transport via proton symport, reversible, periplasmatic, no gene assigned.
- D-Galactarate [extracellular space] ⇌ D-Galactarate [periplasm]. D-Galactarate diffusion extracellular to periplasm, no gene assigned.
- D-Galactarate [periplasm] + H+ [periplasm] ⇌ D-Galactarate [cytosol] + H+ [cytosol]. galactarate transport in via proton symport, periplasmatic, no gene assigned.
- galactitol [extracellular space] ⇌ galactitol [periplasm]. galactitol diffusion extracellular to periplasm, no gene assigned.
- galactitol [periplasm] + Phosphoenolpyruvate [cytosol] → Galactitol 1-phosphate [cytosol] + Pyruvate [cytosol]. Galactitol transport via PEP:Pyr PTS, periplasmatic, no gene assigned.
- D-Galacturonate [cytosol] + H+ [cytosol] ⇌ D-Galacturonate [periplasm] + H+ [periplasm]. galacturonate transport in via proton symport, periplasmatic, no gene assigned.
- D-Galacturonate [extracellular space] ⇌ D-Galacturonate [periplasm]. D-Galacturonate diffusion extracellular to periplasm, no gene assigned.
- D-Galactose [extracellular space] ⇌ D-Galactose [periplasm]. D-Galactose diffusion extracellular to periplasm, no gene assigned.
- ATP [cytosol] + D-Galactose [periplasm] + H2O [cytosol] → ADP [cytosol] + D-Galactose [cytosol] + H+ [cytosol] + phosphate [cytosol]. D-galactose transport via ABC system, periplasmatic (EC 3.6.3.17), no gene assigned.
- D-Galactose [periplasm] + 2 H+ [periplasm] ⇌ D-Galactose [cytosol] + 2 H+ [cytosol]. D-Galactose Transport via Proton Symport, periplasmatic, no gene assigned.
- D-Glucosamine [extracellular space] ⇌ D-Glucosamine [periplasm]. D-Glucosamine diffusion extracellular to periplasm, no gene assigned.
- D-Glucosamine [periplasm] + Phosphoenolpyruvate [cytosol] → D-Glucosamine 6-phosphate [cytosol] + Pyruvate [cytosol]. D-glucosamine transport via PEP:Pyr PTS, periplasmatic, no gene assigned.
- D-Glucosamine [periplasm] + H+ [periplasm] ⇌ D-Glucosamine [cytosol] + H+ [cytosol]. glucosamine transport (proton symport), periplasmatic, no gene assigned.
- gamma-butyrobetaine [cytosol] → gamma-butyrobetaine [periplasm]. gamma-butyrobetaine transport, periplasmatic, no gene assigned.
- glycolaldehyde [extracellular space] ⇌ glycolaldehyde [periplasm]. glycolaldehyde diffusion extracellular to periplasm, no gene assigned.
- glycolaldehyde [periplasm] ⇌ glycolaldehyde [cytosol]. Glycoaldehydye reversible transport, periplasmatic, no gene assigned.
- D-gluconate [extracellular space] ⇌ D-gluconate [periplasm]. D-gluconate diffusion extracellular to periplasm, no gene assigned.
- D-gluconate [periplasm] + H+ [periplasm] ⇌ D-gluconate [cytosol] + H+ [cytosol]. D-gluconate transport via proton symport, reversible, periplasmatic, no gene assigned.
- D-glucarate(2-) [extracellular space] ⇌ D-glucarate(2-) [periplasm]. D-glucarate(2-) diffusion extracellular to periplasm, no gene assigned.
- D-glucarate(2-) [periplasm] + H+ [periplasm] ⇌ D-glucarate(2-) [cytosol] + H+ [cytosol]. glucarate transport in via proton symport, periplasmatic, no gene assigned.
- D-glucuronate [extracellular space] ⇌ D-glucuronate [periplasm]. D-glucuronate diffusion extracellular to periplasm, no gene assigned.
- D-glucuronate [periplasm] + H+ [periplasm] ⇌ D-glucuronate [cytosol] + H+ [cytosol]. glucuronate transport in via proton symport, periplasmatic, no gene assigned.
- D-glucose [extracellular space] ⇌ D-glucose [periplasm]. D-glucose diffusion extracellular to periplasm, no gene assigned.
- ATP [cytosol] + D-glucose [periplasm] + H2O [cytosol] → ADP [cytosol] + D-glucose [cytosol] + H+ [cytosol] + phosphate [cytosol]. D-glucose transport via ABC system, periplasmatic (EC 3.6.3.17), no gene assigned.
- D-glucose [periplasm] + Phosphoenolpyruvate [cytosol] → D-Glucose 6-phosphate [cytosol] + Pyruvate [cytosol]. D-glucose transport via PEP:Pyr PTS, periplasmatic, no gene assigned.
- L-glutamine [extracellular space] ⇌ L-glutamine [periplasm]. L-glutamine diffusion extracellular to periplasm, no gene assigned.
- ATP [cytosol] + L-glutamine [periplasm] + H2O [cytosol] → ADP [cytosol] + L-glutamine [cytosol] + H+ [cytosol] + phosphate [cytosol]. L-glutamine transport via ABC system, periplasmatic (EC 3.6.3.21), no gene assigned.
- L-glutamate [extracellular space] ⇌ L-glutamate [periplasm]. L-glutamate diffusion extracellular to periplasm, no gene assigned.
- ATP [cytosol] + L-glutamate [periplasm] + H2O [cytosol] → ADP [cytosol] + L-glutamate [cytosol] + H+ [cytosol] + phosphate [cytosol]. L-glutamate transport via ABC system, periplasmatic (EC 3.6.3.21), no gene assigned.
- L-glutamate [periplasm] + H+ [periplasm] ⇌ L-glutamate [cytosol] + H+ [cytosol]. L-glutamate transport via proton symport, reversible, periplasmatic, no gene assigned.
- L-glutamate [periplasm] + Sodium [periplasm] → L-glutamate [cytosol] + Sodium [cytosol]. Major Facilitator (Mfs) Tcdb:2.A.18.6.3, periplasmatic, no gene assigned.
- Glycyl-L-asparagine [extracellular space] ⇌ Glycyl-L-asparagine [periplasm]. Glycyl-L-asparagine diffusion extracellular to periplasm, no gene assigned.
- ATP [cytosol] + Glycyl-L-asparagine [periplasm] + H2O [cytosol] → ADP [cytosol] + Glycyl-L-asparagine [cytosol] + H+ [cytosol] + phosphate [cytosol]. Glycyl-L-asparagine transport via ABC system, periplasmatic, no gene assigned.
- Glycyl-L-aspartate [extracellular space] ⇌ Glycyl-L-aspartate [periplasm]. Glycyl-L-aspartate diffusion extracellular to periplasm, no gene assigned.
- ATP [cytosol] + Glycyl-L-aspartate [periplasm] + H2O [cytosol] → ADP [cytosol] + Glycyl-L-aspartate [cytosol] + H+ [cytosol] + phosphate [cytosol]. Glycyl-L-aspartate transport via ABC system, periplasmatic, no gene assigned.
- glycine betaine [extracellular space] ⇌ glycine betaine [periplasm]. glycine betaine diffusion extracellular to periplasm, no gene assigned.
- ATP [cytosol] + glycine betaine [periplasm] + H2O [cytosol] → ADP [cytosol] + glycine betaine [cytosol] + H+ [cytosol] + phosphate [cytosol]. Glycine betaine transport via ABC system, periplasmatic, no gene assigned.
- glycine betaine [periplasm] + H+ [periplasm] ⇌ glycine betaine [cytosol] + H+ [cytosol]. Glycine betaine transport via proton symport, reversible, periplasmatic, no gene assigned.
- Glycerol 3-phosphate [extracellular space] ⇌ Glycerol 3-phosphate [periplasm]. Glycerol 3-phosphate diffusion extracellular to periplasm, no gene assigned.
- ATP [cytosol] + Glycerol 3-phosphate [periplasm] + H2O [cytosol] → ADP [cytosol] + Glycerol 3-phosphate [cytosol] + H+ [cytosol] + phosphate [cytosol]. sn-Glycerol 3-phosphate transport via ABC system, periplasmatic (EC 3.6.3.20), no gene assigned.
- Glycerol 3-phosphate [periplasm] + H+ [periplasm] → Glycerol 3-phosphate [cytosol] + H+ [cytosol]. glycerol-3-phosphate transport in via proton symport irreversible, periplasmatic, no gene assigned.
- Gly-Cys [extracellular space] ⇌ Gly-Cys [periplasm]. Gly-Cys diffusion extracellular to periplasm, no gene assigned.
- ATP [cytosol] + Gly-Cys [periplasm] + H2O [cytosol] → ADP [cytosol] + Gly-Cys [cytosol] + H+ [cytosol] + phosphate [cytosol]. Gly-Cys ABC transporter, periplasmatic, no gene assigned.
- Glycerol [extracellular space] ⇌ Glycerol [periplasm]. Glycerol diffusion extracellular to periplasm, no gene assigned.
- Glycerol [cytosol] ⇌ Glycerol [periplasm]. Glycerol Transport via Channel, periplasmatic, no gene assigned.
- Glycyl-L-glutamine [extracellular space] ⇌ Glycyl-L-glutamine [periplasm]. Glycyl-L-glutamine diffusion extracellular to periplasm, no gene assigned.
- ATP [cytosol] + Glycyl-L-glutamine [periplasm] + H2O [cytosol] → ADP [cytosol] + Glycyl-L-glutamine [cytosol] + H+ [cytosol] + phosphate [cytosol]. Glycyl-L-glutamine transport via ABC system, periplasmatic, no gene assigned.
- Glycyl-L-glutamate [extracellular space] ⇌ Glycyl-L-glutamate [periplasm]. Glycyl-L-glutamate diffusion extracellular to periplasm, no gene assigned.
- ATP [cytosol] + Glycyl-L-glutamate [periplasm] + H2O [cytosol] → ADP [cytosol] + Glycyl-L-glutamate [cytosol] + H+ [cytosol] + phosphate [cytosol]. Glycyl-L-glutamate transport via ABC system, periplasmatic, no gene assigned.
- Glycylleucine [extracellular space] ⇌ Glycylleucine [periplasm]. Glycylleucine diffusion extracellular to periplasm, no gene assigned.
- Glycylleucine [periplasm] + H+ [periplasm] → Glycylleucine [cytosol] + H+ [cytosol]. Transport of Glycylleucine by the Apical Pept1 Amino Acid Transporters, periplasmatic, no gene assigned.

Subsystem: Transport, periplasmatic